Riboflavin biosynthesis in Candidozyma haemuli

Class: Cofactor biosynthesis. Proteins placed by automatic annotation (unreviewed entries).

Sub-pathway: 2-hydroxy-3-oxobutyl phosphate from D-ribulose 5-phosphate
Step 1 of 1: 3,4-dihydroxy-2-butanone-4-phosphate synthase (EC 4.1.99.12). Genes: CXQ85_004626 (A0A2V1AYP7)
  D-ribulose 5-phosphate = (2S)-2-hydroxy-3-oxobutyl phosphate + formate + H(+) [RHEA:18457]

Sub-pathway: riboflavin from 2-hydroxy-3-oxobutyl phosphate and 5-amino-6-(D-ribitylamino)uracil
Step 1 of 2: 6,7-dimethyl-8-ribityllumazine synthase (EC 2.5.1.78). Genes: CXQ85_004491 (A0A2V1AT45)
  (2S)-2-hydroxy-3-oxobutyl phosphate + 5-amino-6-(D-ribitylamino)uracil = 6,7-dimethyl-8-(1-D-ribityl)lumazine + phosphate + 2 H2O + H(+) [RHEA:26152]
